Root elongation

Organism: Setaria viridis
Source: Plant Reactome R-SVI-9675508

Inferred computationally, by protein orthology, from the curated rice pathway; names of forms and residue numbers follow that pathway's proteins.

Parent pathway: Root structure development

Steps (the source gives no order):

Step 1. Expression of ARF1
Outputs: LOC117857492
Compartment: nucleoplasm

Step 2. Expression of MKK4
Outputs: Homologues of MKK4
Compartment: nucleoplasm
Where:
  Homologues of MKK4 = any of LOC117849541, LOC117857296

Step 3. Expression of MKK5
Outputs: LOC117854066
Compartment: mitochondrial matrix

Step 4. Expression of MPK3
Outputs: LOC117837485
Compartment: nucleoplasm

Step 5. Expression of MPK6
Outputs: LOC117852185
Compartment: nucleoplasm
Positive regulators: IAA
Inhibited by: LOC117852020
Where:
  IAA = indole-3-acetic acid

Members (7): LOC117837485, LOC117849541, LOC117852020, LOC117852185, LOC117854066, LOC117857296, LOC117857492